(R,R)-butane-2,3-diol biosynthesis in Pontibacter qinzhouensis

Class: Polyol metabolism. Proteins placed by automatic annotation (unreviewed entries).

Sub-pathway: (R,R)-butane-2,3-diol from pyruvate
Step 2 of 3: acetolactate decarboxylase (EC 4.1.1.5). Genes: FVR03_15800 (A0A5C8JKQ4)
  (2S)-2-acetolactate + H(+) = (R)-acetoin + CO2 [RHEA:21580]
